A KEGG organism pathway
Organism: Myxocyprinus asiaticus (Chinese sucker) (Eukaryotes > Animals > Fishes > Cypriniformes)
Derived from the reference map by orthology, which does not show that the pathway is active here.

[Interactions and regulation (reference wiring, genes placed by orthology)]
- rptor binds mtor.
- mtor binds 127427060 [MLST8].
- The complex of rptor + mtor + 127427060 [MLST8] inhibits the complex of ulk2/127429724 [ULK2] + atg13 + atg101/127434005 [ATG101] by phosphorylation.
- ulk2/127429724 [ULK2] activates atg13.
- atg13 binds atg101/127434005 [ATG101].
- 127413127 [PPP2C] group (127413127 [PPP2C], 127418053 [PPP2C], 127429152 [PPP2C], 127430682 [PPP2C], 127432649 [PPP2C], 127433378 [PPP2C]) inhibits the complex of ulk2/127429724 [ULK2] + atg13 + atg101/127434005 [ATG101] by dephosphorylation.
- pik3c3/127448304 [PIK3C3] activates 1-Phosphatidyl-D-myo-inositol by phosphorylation.
- atg10/127433337 [ATG10L] activates 127452798 [ATG12]/127454534 [ATG12].
- 127452542 [ATG5] binds 127452798 [ATG12]/127454534 [ATG12].
- 127429927 [ATG16L1] binds the complex of 127452798 [ATG12]/127454534 [ATG12] + 127452542 [ATG5].
- The complex of 127429927 [ATG16L1] + 127452798 [ATG12]/127454534 [ATG12] + 127452542 [ATG5] indirectly activates gabarapl2 group (gabarapl2, 127412280 [GABARAP], 127422605 [GABARAP], 127435780 [GABARAP], 127438320 [GABARAP], 127439886 [GABARAP], 127452986 [GABARAP], 127453973 [GABARAP]).
- The complex of 127429927 [ATG16L1] + 127452798 [ATG12]/127454534 [ATG12] + 127452542 [ATG5] activates 127446692 [ATG3]/127448834 [ATG3].
- 127446692 [ATG3]/127448834 [ATG3] activates gabarapl2 group.
- 127429354 [ATG4] group (127429354 [ATG4], 127430427 [ATG4], 127444055 [ATG4], 127445025 [ATG4], 127445813 [ATG4], 127446519 [ATG4], 127448754 [ATG4], 127449212 [ATG4], 127449862 [ATG4], 127451967 [ATG4]) activates gabarapl2 group.
- 127429354 [ATG4] group inhibits the complex of gabarapl2 group + Phosphatidylethanolamine.
- atg7/127427837 [ATG7] activates 127452798 [ATG12]/127454534 [ATG12] and gabarapl2 group.

[Genes]
- pik3c3 (127411551): phosphatidylinositol 3-kinase catalytic subunit type 3 isoform X1 [K00914; EC 2.7.1.137]
- 127448304: phosphatidylinositol 3-kinase catalytic subunit type 3-like isoform X1 [K00914; EC 2.7.1.137]
- 127413127: serine/threonine-protein phosphatase 2A catalytic subunit alpha isoform-like [K04382; EC 3.1.3.16]
- 127418053: serine/threonine-protein phosphatase 2A catalytic subunit alpha isoform-like [K04382; EC 3.1.3.16]
- 127429152: serine/threonine-protein phosphatase 2A catalytic subunit alpha isoform-like [K04382; EC 3.1.3.16]
- 127430682: serine/threonine-protein phosphatase 2A catalytic subunit alpha isoform [K04382; EC 3.1.3.16]
- 127432649: serine/threonine-protein phosphatase 2A catalytic subunit beta isoform [K04382; EC 3.1.3.16]
- 127433378: serine/threonine-protein phosphatase 2A catalytic subunit beta isoform-like isoform X1 [K04382; EC 3.1.3.16]
- mtor (127424718): serine/threonine-protein kinase mTOR [K07203; EC 2.7.11.1]
- rptor (127448991): regulatory-associated protein of mTOR isoform X1 [K07204]
- 127427060: target of rapamycin complex subunit lst8 [K08266]
- ulk2 (127422568): serine/threonine-protein kinase ULK2 isoform X1 [K08269; EC 2.7.11.1]
- 127429724: serine/threonine-protein kinase ULK2-like isoform X1 [K08269; EC 2.7.11.1]
- atg13 (127440751): autophagy-related protein 13 isoform X1 [K08331]
- 127452924: phosphoinositide 3-kinase regulatory subunit 4-like isoform X1 [K08333; EC 2.7.11.1]
- 127453979: phosphoinositide 3-kinase regulatory subunit 4-like isoform X1 [K08333; EC 2.7.11.1]
- becn1 (127423004): beclin-1 [K08334]
- 127427122: beclin-1 [K08334]
- 127452798: ubiquitin-like protein ATG12 isoform X1 [K08336]
- 127454534: ubiquitin-like protein ATG12 [K08336]
- atg7 (127425958): LOW QUALITY PROTEIN: ubiquitin-like modifier-activating enzyme ATG7 [K08337]
- 127427837: ubiquitin-like modifier-activating enzyme ATG7 [K08337]
- 127452542: autophagy protein 5-like [K08339]
- 127412280: gamma-aminobutyric acid receptor-associated protein [K08341]
- 127422605: gamma-aminobutyric acid receptor-associated protein-like [K08341]
- 127435780: gamma-aminobutyric acid receptor-associated protein-like 2 [K08341]
- gabarapl2 (127437265): gamma-aminobutyric acid receptor-associated protein-like 2 [K08341]
- 127438320: gamma-aminobutyric acid receptor-associated protein-like [K08341]
- 127439886: gamma-aminobutyric acid receptor-associated protein [K08341]
- 127452986: gamma-aminobutyric acid receptor-associated protein-like 1 [K08341]
- 127453973: gamma-aminobutyric acid receptor-associated protein-like 1 isoform X1 [K08341]
- 127429354: cysteine protease ATG4A-like [K08342; EC 3.4.22.-]
- 127430427: cysteine protease ATG4A-like isoform X1 [K08342; EC 3.4.22.-]
- 127444055: cysteine protease atg4da-like [K08342; EC 3.4.22.-]
- 127445025: cysteine protease atg4da-like [K08342; EC 3.4.22.-]
- 127445813: cysteine protease ATG4C-like isoform X1 [K08342; EC 3.4.22.-]
- 127446519: cysteine protease ATG4B-like isoform X1 [K08342; EC 3.4.22.-]
- 127448754: cysteine protease ATG4B [K08342; EC 3.4.22.-]
- 127449212: cysteine protease ATG4C-like [K08342; EC 3.4.22.-]
- 127449862: cysteine protease atg4da-like isoform X1 [K08342; EC 3.4.22.-]
- 127451967: cysteine protease atg4da-like [K08342; EC 3.4.22.-]
- 127446692: ubiquitin-like-conjugating enzyme ATG3 [K08343]
- 127448834: ubiquitin-like-conjugating enzyme ATG3 [K08343]
- atg10 (127432616): ubiquitin-like-conjugating enzyme ATG10 isoform X1 [K17888]
- 127433337: ubiquitin-like-conjugating enzyme ATG10 isoform X1 [K17888]
- 127429927: autophagy-related protein 16-1-like isoform X1 [K17890]
- 127432163: autophagy-related protein 9A-like [K17907]
- atg9b (127434116): autophagy-related protein 9B isoform X1 [K17907]
- atg9a (127446264): autophagy-related protein 9A [K17907]
- atg101 (127432914): autophagy-related protein 101 [K19730]
- 127434005: autophagy-related protein 101 [K19730]

This pathway is Autophagy - other - Myxocyprinus asiaticus (Chinese sucker).
KEGG pathway masi04136
Class: Cellular Processes > Transport and catabolism
